# RNA processing > RNA homeostasis > NMD Nonsense-Mediated Decay > effector protein (UPF1)

Organism: Arabidopsis thaliana
Source: MapMan bin assignment (MapMan store resource 532)

Genes assigned to this bin (1):
- LBA1 (RNA helicase)

Identifier: 16.4.6.3
Parent bin: RNA processing > RNA homeostasis > NMD Nonsense-Mediated Decay
